# Cell wall organisation > hemicellulose > xylan > biosynthesis > glucuronosyltransferase activities > glucuronoxylan glucuronosyltransferase (IRX7)

Organism: Sequoiadendron giganteum
Source: MapMan bin assignment (PLAZA 5.0)

Genes assigned to this bin (1):
- SEGI_23771

Identifier: 21.2.2.1.2.2
Parent bin: Cell wall organisation > hemicellulose > xylan > biosynthesis > glucuronosyltransferase activities
